Isopentenyl diphosphate biosynthesis via DXP pathway in Pseudomonas cremoricolorata

Class: Isoprenoid biosynthesis. Proteins placed by automatic annotation (unreviewed entries).

Sub-pathway: isopentenyl diphosphate from 1-deoxy-D-xylulose 5-phosphate
Step 1 of 6: 1-deoxy-D-xylulose-5-phosphate reductoisomerase (EC 1.1.1.267). Genes: dxr (LK03_10960, A0A089WRH5)
  2-C-methyl-D-erythritol 4-phosphate + NADP(+) = 1-deoxy-D-xylulose 5-phosphate + NADPH + H(+) [RHEA:13717]
Step 2 of 6: 2-C-methyl-D-erythritol 4-phosphate cytidylyltransferase (EC 2.7.7.60). Genes: ispD (LK03_11035, A0A089WRI7)
  2-C-methyl-D-erythritol 4-phosphate + CTP + H(+) = 4-CDP-2-C-methyl-D-erythritol + diphosphate [RHEA:13429]
Step 3 of 6: 4-(cytidine 5'-diphospho)-2-C-methyl-D-erythritol kinase (EC 2.7.1.148). Genes: ispE (LK03_09290, A0A089WJG9)
  4-CDP-2-C-methyl-D-erythritol + ATP = 4-CDP-2-C-methyl-D-erythritol 2-phosphate + ADP + H(+) [RHEA:18437]
Step 4 of 6: 2-C-methyl-D-erythritol 2,4-cyclodiphosphate synthase (EC 4.6.1.12). Genes: ispF (LK03_11055, A0A089YDF3)
  4-CDP-2-C-methyl-D-erythritol 2-phosphate = 2-C-methyl-D-erythritol 2,4-cyclic diphosphate + CMP [RHEA:23864]
Step 5 of 6: (E)-4-hydroxy-3-methylbut-2-enyl-diphosphate synthase (flavodoxin) (EC 1.17.7.3). Genes: ispG (LK03_01885, A0A089Y891)
  (2E)-4-hydroxy-3-methylbut-2-enyl diphosphate + oxidized [flavodoxin] + H2O + 2 H(+) = 2-C-methyl-D-erythritol 2,4-cyclic diphosphate + reduced [flavodoxin] [RHEA:43604]
Step 6 of 6: 4-hydroxy-3-methylbut-2-enyl diphosphate reductase (EC 1.17.7.4). Genes: ispH (LK03_02335, A0A089WFX4)
  dimethylallyl diphosphate + 2 oxidized [2Fe-2S]-[ferredoxin] + H2O = (2E)-4-hydroxy-3-methylbut-2-enyl diphosphate + 2 reduced [2Fe-2S]-[ferredoxin] + 2 H(+) [RHEA:24825]
  isopentenyl diphosphate + 2 oxidized [2Fe-2S]-[ferredoxin] + H2O = (2E)-4-hydroxy-3-methylbut-2-enyl diphosphate + 2 reduced [2Fe-2S]-[ferredoxin] + 2 H(+) [RHEA:24488]
